A KEGG organism pathway
Organism: Sinorhizobium prairiense (Prokaryotes > Bacteria > Alphaproteobacteria > Sinorhizobium)
Genes are placed on KEGG's reference pathway by orthology. The organism may not use every step.
Only part of this genome's gene assignments is listed here.

[Reactions]
(2R)-3-Sulfolactate <=> 3-Sulfopyruvate. (2R)-3-Sulfolactate + NAD+ <=> 3-Sulfopyruvate + NADH + H+ (R07136, EC 1.1.1.37). Catalysed by malate dehydrogenase: mdh (N0Q91_19175).

This pathway is Sulfoquinovose metabolism - Sinorhizobium prairiense.
KEGG pathway spre00566
